Organism: Streptomyces qinglanensis. Proteins placed by automatic annotation (unreviewed entries).

Sub-pathway: sirohydrochlorin from precorrin-2
Step 1 of 1: precorrin-2 dehydrogenase (EC 1.3.1.76). Genes: SAMN05421870_10549 (A0A1H9SRZ1)
  precorrin-2 + NAD(+) = sirohydrochlorin + NADH + 2 H(+) [RHEA:15613]

Pathway: siroheme biosynthesis (porphyrin-containing compound metabolism) in Streptomyces qinglanensis.
